Wnt signaling pathway - Penaeus chinensis (fleshy prawn)
KEGG pathway pchn04310
Organism: Penaeus chinensis (fleshy prawn) (Eukaryotes > Animals > other Arthropods > Crustaceans)
Projected from a reference pathway through KEGG orthologs, so not all of it need apply to this organism.
Class: Environmental Information Processing > Signal transduction

Interactions and regulation (reference wiring, genes placed by orthology)
- 125026774 [RSPO1]/125029104 [RSPO1] is linked to 125036469 [LGR6] (relation type not given).
- por activates wg group (wg, 125027412 [WNT2], 125026393 [WNT4], 125034419 [WNT5], 125043141 [WNT5], 125031284 [WNT6], 125027913 [WNT8], 125031299 [WNT9], 125031289 [WNT10], 125034519 [WNT16]).
- wg group activates 125031009 [FZD3] group (125031009 [FZD3], 125044273 [FZD4], 125035972 [FZD5_8], 125035956 [FZD1_7], 125034223 [FZD9_10]) and arr.
- arr binds 125031009 [FZD3] group.
- 125031009 [FZD3] group acts indirectly on 125032707 [DVL].
- 125032707 [DVL] inhibits sgg.
- 125032707 [DVL] binds CkIIalpha/CkIIbeta.
- sgg binds 125038184 [FRAT2].
- sgg inhibits arm by phosphorylation.
- 125038184 [FRAT2] binds 125032707 [DVL].
- arm activates pan.
- pan induces expression of 125032130 [MYC], Jra/125031702 [JUN] and 125042775 [CCND2]/125047663 [CCND3].
- Notum inhibits wg group.
- 125043545 [FRZB]/125036558 [SFRP5] inhibits wg group and 125031009 [FZD3] group.
- Pka-C1 binds 125031125 [PSEN1].
- Pka-C1 inhibits sgg.
- Pka-C1 phosphorylates arm.
- 125031125 [PSEN1] activates arm.
- CkIalpha binds Axn and arm.
- Axn binds dco, 125032707 [DVL], sgg, 125045836 [APC] and arm.
- 125045836 [APC] binds arm and 125032707 [DVL].
- 125046183 [LZTS2] inhibits arm.
- 125039379 [MAP3K7] phosphorylates nmo.
- nmo inhibits pan by phosphorylation.
- Sirt1 inhibits arm.
- pont binds pan and arm.
- Med activates pan.
- nej binds pan.
- 125028939 [BAMBI]/125043964 [BAMBI] activates arr and 125031009 [FZD3] group by binding.
- 125028939 [BAMBI]/125043964 [BAMBI] activates 125032707 [DVL].
- 125034942 [APCDD1] inhibits wg group and arr.
- 125034068 [NKD] activates 125032707 [DVL].
- 125034068 [NKD] inhibits 125032707 [DVL].
- 125032707 [DVL] acts indirectly on Mtl/125042343 [RAC1]/125045452 [RAC1].
- 125032707 [DVL] binds Vang and 125047509 [PRICKLE].
- 125047509 [PRICKLE] binds Vang.
- Mtl/125042343 [RAC1]/125045452 [RAC1] activates bsk.
- 125045836 [APC] binds SkpA.
- SkpA binds ebi.
- ebi binds 125045836 [APC].
- ebi ubiquitinates arm.
- 125036729 [SIAH1] binds 125030741 [CACYBP] and arm.
- 125030741 [CACYBP] binds SkpA.
- slmb ubiquitinates arm.
- slmb binds SkpA.
- SkpA binds Cul1.
- Cul1 binds Roc1a.
- CtBP inhibits pan.
- 125039354 [GRO] inhibits pan.
- p120ctn inhibits pan.
- Rho1 acts indirectly on bsk.
- 125031009 [FZD3] group binds 125041508 [GPC4], 125034121 [ROR1]/125039246 [ROR1] and dnt/125025066 [RYK]/125043377 [RYK].
- 125038156 [INVS] binds 125032707 [DVL].
- 125034419 [WNT5]/125043141 [WNT5] activates 125031009 [FZD3] group.
- 125031009 [FZD3] group acts indirectly on norpA/125048386 [PLCB].
- norpA/125048386 [PLCB] is linked to CaMKII, 125031555 [PPP3C]/125042356 [PPP3R] and 125031036 [PRKCA] via Calcium cation.

Genes
- por (125028524): protein-serine O-palmitoleoyltransferase porcupine-like [K00181; EC 2.3.1.250]
- wg (125031304): protein Wnt-1-like [K03209]
- 125027412: protein Wnt-2b-A-like [K00182]
- 125026393: protein Wnt-4-like [K00408]
- 125034419: protein Wnt-1-like [K00444]
- 125043141: protein Wnt-5b-like [K00444]
- 125031284: protein Wnt-6-like [K00445]
- 125027913: protein Wnt-8b-like [K00714]
- 125031299: protein Wnt-9a-like [K01064]
- 125031289: protein Wnt-10a-like [K01357]
- 125034519: protein Wnt-16-like [K01558]
- Notum (125026949): palmitoleoyl-protein carboxylesterase NOTUM-like [K19882; EC 3.1.1.98]
- 125043545: secreted frizzled-related protein 3-like [K25481]
- 125036558: secreted frizzled-related protein 5-like isoform X1 [K02222]
- 125026774: translation initiation factor IF-2-like isoform X1 [K19471]
- 125029104: R-spondin-1-like isoform X1 [K19471]
- 125036469: leucine-rich repeat-containing G-protein coupled receptor 5-like isoform X1 [K08399]
- 125035956: frizzled-1-like [K02432]
- 125031009: frizzled-1-like [K02329]
- 125044273: frizzled-4-like [K02354]
- 125035972: frizzled-5-like [K02375]
- 125034223: frizzled-9-like [K02842]
- arr (125026462): low-density lipoprotein receptor-related protein 6-like [K03068]
- 125028939: uncharacterized protein LOC125028939 [K10162]
- 125043964: uncharacterized protein LOC125043964 [K10162]
- 125034942: protein APCDD1-like [K25812]
- dco (125031379): casein kinase I-like isoform X1 [K08960; EC 2.7.11.1]
- 125032707: segment polarity protein dishevelled homolog DVL-3-like isoform X1 [K02353]
- 125038184: GSK-3-binding protein-like [K03096]
- CkIIalpha (125048250): casein kinase II subunit alpha isoform X1 [K03097; EC 2.7.11.1]
- CkIIbeta (125048288): casein kinase II subunit beta isoform X1 [K03115]
- 125034068: protein naked cuticle homolog 1-like [K03213]
- sgg (125047989): protein kinase shaggy-like isoform X1 [K03083; EC 2.7.11.26]
- arm (125048224): armadillo segment polarity protein-like isoform X1 [K02105]
- Axn (125045217): axin-1-like isoform X1 [K02157]
- 125045836: adenomatous polyposis coli protein-like isoform X1 [K02085]
- CkIalpha (125039797): casein kinase I isoform X1 [K08957; EC 2.7.11.1]
- pan (125026380): protein pangolin, isoforms A/H/I/S-like isoform X1 [K04491]
- 125046183: leucine zipper putative tumor suppressor 2-like isoform X1 [K26471]
- Cby (125028845): protein chibby homolog 1-like [K23402]
- 125046190: colorectal mutant cancer protein-like isoform X1 [K26734]
- Sirt1 (125041249): NAD-dependent protein deacetylase sirtuin-1-like [K11411; EC 2.3.1.286]
- CtBP (125031065): C-terminal-binding protein-like isoform X1 [K04496; EC 1.1.1.428]
- 125039354: protein groucho-like [K04497]
- p120ctn (125046679): uncharacterized protein LOC125046679 isoform X1 [K23491]
- nej (125047701): histone lysine acetyltransferase CREBBP-like isoform X1 [K04498; EC 2.3.1.48]
- pont (125033647): ruvB-like 1 [K04499; EC 5.6.2.4]
- Med (125034132): mothers against decapentaplegic homolog 4-like isoform X1 [K04501]
- Smox (125025073): mothers against decapentaplegic homolog 3-like [K23605]
- 125039379: mitogen-activated protein kinase kinase kinase 7-like [K04427; EC 2.7.11.25]
- nmo (125029021): serine/threonine-protein kinase NLK2-like [K04468; EC 2.7.11.24]
- 125032130: putative protein TPRXL [K04377]
- 125031702: uncharacterized protein LOC125031702 [K04448]
- Jra (125039441): transcription factor Jun-like [K04448]
- 125042775: G1/S-specific cyclin-D2-like [K10151]
- 125047663: G1/S-specific cyclin-D2-like [K10152]
- 125036609: CCN family member 2-like [K22471]
- 125036637: CCN family member 2-like [K22471]
- 125031125: presenilin-1-like [K04505; EC 3.4.23.-]
- Pka-C1 (125047245): cAMP-dependent protein kinase catalytic subunit 1 [K04345; EC 2.7.11.11]
- 125036729: E3 ubiquitin-protein ligase Siah1-like isoform X1 [K04506; EC 2.3.2.27]
- 125030741: calcyclin-binding protein-like [K04507]
- SkpA (125043588): S-phase kinase-associated protein 1 isoform X1 [K03094]
- ebi (125032079): F-box-like/WD repeat-containing protein TBL1XR1 [K04508]
- slmb (125025616): beta-TrCP-like isoform X1 [K03362]
- Cul1 (125040226): cullin-1-like [K03347]
- Roc1a (125046917): RING-box protein 1A [K03868; EC 2.3.2.32]
- stan (125031645): protocadherin-like wing polarity protein stan [K04600]
- Vang (125037336): vang-like protein 2 [K04510]
- 125047509: protein prickle-like isoform X1 [K04511]
- 125038156: inversin-like isoform X1 [K19626]
- dgo (125046197): uncharacterized protein LOC125046197 isoform X1 [K21435]
- Rho1 (125045750): ras-like GTP-binding protein Rho1 isoform X1 [K04513]
- Mtl (125024881): ras-related C3 botulinum toxin substrate 1-like [K04392]
- 125042343: ras-related C3 botulinum toxin substrate 1-like [K04392]
- 125045452: ras-related C3 botulinum toxin substrate 1 [K04392]
- bsk (125038936): stress-activated protein kinase JNK-like [K04440; EC 2.7.11.24]
- 125041508: glypican-6-like [K08110]
- 125034121: tyrosine-protein kinase transmembrane receptor Ror-like [K05122; EC 2.7.10.1]
- 125039246: inactive tyrosine-protein kinase transmembrane receptor ROR1-like isoform X1 [K05122; EC 2.7.10.1]
- 125025066: tyrosine-protein kinase Dnt-like [K05128; EC 2.7.10.1]
- dnt (125028334): tyrosine-protein kinase Dnt-like isoform X1 [K05128; EC 2.7.10.1]
- 125043377: tyrosine-protein kinase RYK-like [K05128; EC 2.7.10.1]
- norpA (125036840): 1-phosphatidylinositol 4,5-bisphosphate phosphodiesterase-like [K05858; EC 3.1.4.11]
- 125048386: 1-phosphatidylinositol 4,5-bisphosphate phosphodiesterase classes I and II-like [K05858; EC 3.1.4.11]
- CaMKII (125038860): calcium/calmodulin-dependent protein kinase type II alpha chain-like [K04515; EC 2.7.11.17]
- 125031555: serine/threonine-protein phosphatase 2B catalytic subunit 3-like [K04348; EC 3.1.3.16]
- 125042356: calcineurin subunit B type 2 isoform X1 [K06268]
- 125031036: protein kinase C, brain isozyme-like [K02677; EC 2.7.11.13]
